L-homocysteine biosynthesis in Glycocaulis alkaliphilus

Class: Amino-acid biosynthesis. Proteins placed by automatic annotation (unreviewed entries).

Sub-pathway: L-homocysteine from S-adenosyl-L-homocysteine
Step 1 of 1: adenosylhomocysteinase (EC 3.13.2.1). Genes: ahcY (X907_2904, A0A3T0EDN0)
  S-adenosyl-L-homocysteine + H2O = L-homocysteine + adenosine [RHEA:21708]
